Mycobactin biosynthesis in Mycolicibacterium chubuense NBB4

Class: Siderophore biosynthesis. Proteins placed by automatic annotation (unreviewed entries).

Other members. Genes: Mycch_3515 (I4BLU4), Mycch_3516 (I4BLU5)
